DUMP biosynthesis in Edaphosphingomonas laterariae

Class: Pyrimidine metabolism. Proteins placed by automatic annotation (unreviewed entries).

Sub-pathway: dUMP from dCTP (dUTP route)
Step 1 of 2: dCTP deaminase (EC 3.5.4.13). Genes: dcd (SAMN06295912_11570, A0A239H9F8)
  dCTP + H2O + H(+) = dUTP + NH4(+) [RHEA:22680]
